Thymidylate biosynthesis in Asaia bogorensis NBRC 16594

Genome GCF_001547995.1 (Alphaproteobacteria); 4 of 7 orthologous groups present.

- Dcd, dCTP deaminase (COG0717; EC 3.5.4.13): Asbog_RS13090 (WP_023979878.1, 183 aa)
  dCTP + H2O + H(+) = dUTP + NH4(+)
- Dut, dUTP pyrophosphatase (dUTPase) (COG0756; EC 3.6.1.23): Asbog_RS05935 (WP_062164427.1, 153 aa)
  dUTP + H2O = dUMP + diphosphate + H(+)
- ThyX, Thymidylate synthase, FAD-dependent (COG1351; EC 2.1.1.148): Asbog_RS03255 (WP_062164076.1, 302 aa)
  dUMP + (6R)-5,10-methylene-5,6,7,8-tetrahydrofolate + NADPH + H(+) = dTMP + (6S)-5,6,7,8-tetrahydrofolate + NADP(+)
- Tmk, Thymidylate kinase (COG0125; EC 2.7.4.9): Asbog_RS06545 (WP_062164516.1, 219 aa)
  dTMP + ATP = dTDP + ADP
Not found in this genome: NrdD (COG1328), Dut2 (COG4508), ThyA (COG0207)
